UDP-α-D-glucose biosynthesis I

Organism: Dianthus caryophyllus
Source: CarnationCyc enzyme list, placed on PMN pathways by enzyme name (computationally predicted pathway/genome database)

Reactions in order:
1. D-glucopyranose 6-phosphate <=> α-D-glucopyranose 1-phosphate (EC 5.4.2.2; PHOSPHOGLUCMUT-RXN)
   enzyme: phosphoglucomutase, encoded by DCA29770, DCA55513, DCA55824, DCA12576, DCA1265, DCA48520
2. α-D-glucopyranose 1-phosphate + UTP + H+ <=> UDP-α-D-glucose + diphosphate (EC 2.7.7.64, 2.7.7.9; GLUC1PURIDYLTRANS-RXN)
   no enzyme is linked to this step in the database

Genes (6): DCA29770, DCA55513, DCA55824, DCA12576, DCA1265, DCA48520

Identifier: PWY-7343
Synonyms: UDP-D-glucose biosynthesis
Pathway class: UDP-sugar Biosynthesis
Part of: sucrose biosynthesis I (from photosynthesis)
Evidence in the reference record: experimental

Summary (from the reference record of this pathway):
D-glucose is an extremely abundant monosaccharide that is used as an energy source in most organisms, from bacteria to humans. In humans D-glucose is the key source of energy, through aerobic respiration, but other organisms can also metabolize glucose by anaerobic respiration and fermentation. D-Glucose is also used as a precursor for the synthesis of several important substances, such as cellulose and chitin. Many organisms store glucose as an energy and carbon reserve in the form of polymers such as starch and glycogen. In addition, D-glucose is often added onto certain proteins and lipids through glycosylation, which is often critical for their functioning. The form of D-glucose used in biosynthesis is the activated sugar-nucleotide form, and usually the UDP-derived form UDP-α-D-glucose. This common activated form of glucose participates in a variety of enzymatic reactions in the cell, including the synthesis of many polysaccharaides (such as glycogen, starch, laminarin and cellulose), disaccharides (such as sucrose and α,α-trehalose) and a very large number of β-glucosides. It is also the starting molecule for the synthesis of many modified sugars that participate in the synthesis of surface polysaccharides such as the O-antigens of Gram-negative bacteria and the S-layer of Gram-positive bacteria (see superpathway of UDP-glucose-derived O-antigen building blocks biosynthesis). UDP-α-D-glucose can be converted by the enzyme EC 5.1.3.2, UDP-glucose 4-epimerase into UDP-α-D-galactose, which is a precursor for many polysaccharides on its own. It has been suggested that UDP-D-glucose can also act as an extracellular signaling molecule [PMID 12695547].
